Organism: Colwellia psychrerythraea. Proteins placed by automatic annotation (unreviewed entries).

Sub-pathway: 2-dehydro-3-deoxy-D-gluconate from pectin
Step 4 of 5: 5-dehydro-4-deoxy-D-glucuronate isomerase (EC 5.3.1.17). Genes: kduI (ND2E_4130, A0A099KC35)
  5-dehydro-4-deoxy-D-glucuronate = 3-deoxy-D-glycero-2,5-hexodiulosonate [RHEA:23896]

Pathway: pectin degradation (glycan metabolism) in Colwellia psychrerythraea.
